Pathway: Tryptophan metabolism - Methylocystis bryophila
KEGG pathway mbry00380
Organism: Methylocystis bryophila (Prokaryotes > Bacteria > Alphaproteobacteria > Methylocystis)
Genes are placed on KEGG's reference pathway by orthology. The organism may not use every step.
Class: Metabolism > Amino acid metabolism

## Reactions
* L-Tryptophan => L-Formylkynurenine. L-Tryptophan + Oxygen <=> L-Formylkynurenine (R00678, EC 1.13.11.52). Catalysed by indoleamine 2,3-dioxygenase: B1812_07760.
* 5-Hydroxy-L-tryptophan => Serotonin. 5-Hydroxy-L-tryptophan <=> Serotonin + CO2 (R02701, EC 4.1.1.28). Catalysed by aromatic-L-amino-acid/L-tryptophan decarboxylase: B1812_02640.
* L-Tryptophan => Tryptamine. L-Tryptophan <=> Tryptamine + CO2 (R00685, EC 4.1.1.105, 4.1.1.28). Catalysed by aromatic-L-amino-acid/L-tryptophan decarboxylase: B1812_02640.
* 3-Hydroxyanthranilate => Cinnavalininate. 2 3-Hydroxyanthranilate + 4 Oxygen <=> Cinnavalininate + 2 Superoxide + 2 Hydrogen peroxide + 2 H+ (R02670, EC 1.11.1.21). Catalysed by catalase-peroxidase: B1812_08190.
* Indole-3-acetaldehyde => Indole-3-acetate. Indole-3-acetaldehyde + NAD+ + H2O <=> Indole-3-acetate + NADH + H+ (R02678, EC 1.2.1.3). Catalysed by aldehyde dehydrogenase (NAD+): B1812_01610.
* (Indol-3-yl)acetamide => Indole-3-acetate. (Indol-3-yl)acetamide + H2O <=> Indole-3-acetate + Ammonia (R03096, EC 3.5.1.4). Catalysed by amidase: B1812_17615.
* 3-Hydroxykynurenamine => 4,8-Dihydroxyquinoline. 3-Hydroxykynurenamine + Oxygen <=> 4,8-Dihydroxyquinoline + Ammonia + Hydrogen peroxide (R04907, EC 1.4.3.4). Catalysed by monoamine oxidase: B1812_02235, B1812_08060.
* 2-Oxoadipate => Glutaryl-CoA. 2-Oxoadipate + CoA + NAD+ <=> Glutaryl-CoA + CO2 + NADH + H+ (R01933, EC 1.2.1.-). Catalysed by dihydrolipoyl dehydrogenase: B1812_15670, B1812_17770; 2-oxoglutarate dehydrogenase E2 component (dihydrolipoamide succinyltransferase): B1812_10790.
* Crotonoyl-CoA => (S)-3-Hydroxybutanoyl-CoA. (S)-3-Hydroxybutanoyl-CoA <=> Crotonoyl-CoA + H2O (R03026, EC 4.2.1.17). Catalysed by enoyl-CoA hydratase: B1812_05275; 3-hydroxyacyl-CoA dehydrogenase / enoyl-CoA hydratase / 3-hydroxybutyryl-CoA epimerase: B1812_13225.
* (S)-3-Hydroxybutanoyl-CoA => Acetoacetyl-CoA. (S)-3-Hydroxybutanoyl-CoA + NAD+ <=> Acetoacetyl-CoA + NADH + H+ (R01975, EC 1.1.1.35). Catalysed by 3-hydroxyacyl-CoA dehydrogenase / enoyl-CoA hydratase / 3-hydroxybutyryl-CoA epimerase: B1812_13225.
* Acetoacetyl-CoA => Acetyl-CoA. 2 Acetyl-CoA <=> CoA + Acetoacetyl-CoA (R00238, EC 2.3.1.9). Catalysed by acetyl-CoA C-acetyltransferase: B1812_02625, B1812_13220, B1812_16415.
* 5-Hydroxy-L-tryptophan => 5-Hydroxy-N-formylkynurenine. 5-Hydroxy-L-tryptophan + Oxygen <=> 5-Hydroxy-N-formylkynurenine (R02702, EC 1.13.11.52). Catalysed by indoleamine 2,3-dioxygenase: B1812_07760.
* 5-Hydroxykynurenine => 5-Hydroxykynurenamine. 5-Hydroxykynurenamine + CO2 <=> 5-Hydroxykynurenine (R04909, EC 4.1.1.28). Catalysed by aromatic-L-amino-acid/L-tryptophan decarboxylase: B1812_02640.
* 5-Hydroxykynurenamine => 4,6-Dihydroxyquinoline. 5-Hydroxykynurenamine + H2O + Oxygen <=> 4,6-Dihydroxyquinoline + Ammonia + Hydrogen peroxide + H2O (R04908, EC 1.4.3.4). Catalysed by monoamine oxidase: B1812_02235, B1812_08060.
* Serotonin => 5-Hydroxyindoleacetaldehyde. Serotonin + H2O + Oxygen <=> 5-Hydroxyindoleacetaldehyde + Ammonia + Hydrogen peroxide (R02908, EC 1.4.3.4). Catalysed by monoamine oxidase: B1812_02235, B1812_08060.
* 5-Hydroxyindoleacetaldehyde => 5-Hydroxyindoleacetate. 5-Hydroxyindoleacetaldehyde + NAD+ + H2O <=> 5-Hydroxyindoleacetate + H+ + NADH (R04903, EC 1.2.1.3). Catalysed by aldehyde dehydrogenase (NAD+): B1812_01610.
* Serotonin => Formyl-5-hydroxykynurenamine. Serotonin + Oxygen <=> Formyl-5-hydroxykynurenamine (R02909, EC 1.13.11.52). Catalysed by indoleamine 2,3-dioxygenase: B1812_07760.
* Melatonin => Formyl-N-acetyl-5-methoxykynurenamine. Melatonin + Oxygen <=> Formyl-N-acetyl-5-methoxykynurenamine (R03628, EC 1.13.11.52). Catalysed by indoleamine 2,3-dioxygenase: B1812_07760.
* Tryptamine => Indole-3-acetaldehyde. Tryptamine + H2O + Oxygen <=> Indole-3-acetaldehyde + Ammonia + Hydrogen peroxide (R02173, EC 1.4.3.4). Catalysed by monoamine oxidase: B1812_02235, B1812_08060.
